Organism: Rattus norvegicus (translated from human by orthology)
Evidence: text mining, prediction, high-throughput screens or automatic expansion of pathway diagrams; not curated as such by hand

Text-mined or predicted regulation:
- Transcription factors without a cited paper, each regulates transcription of [this gene product]: Fos, Foxa1 [PAZAR, DoRothEA confidence D]; Hnf4a [ARACNe-GTEx, PAZAR, DoRothEA confidence D]

Target: Krt20
Identifier: A0A0G2K623